A KEGG organism pathway
Organism: Lactobacillus crispatus (Prokaryotes > Bacteria > Bacilli > Lactobacillus)
Projected from a reference pathway through KEGG orthologs, so not all of it need apply to this organism.

## Reactions
  2-Methoxy-6-all-trans-polyprenyl-1,4-benzoquinol => 5-Methoxy-2-methyl-3-(all-trans-polyprenyl)benzene-1,4-diol. S-Adenosyl-L-methionine + 2-Methoxy-6-all-trans-polyprenyl-1,4-benzoquinol <=> S-Adenosyl-L-homocysteine + 5-Methoxy-2-methyl-3-(all-trans-polyprenyl)benzene-1,4-diol (R09737, EC 2.1.1.201). Catalysed by demethylmenaquinone methyltransferase / 2-methoxy-6-polyprenyl-1,4-benzoquinol methylase: ubiE (LCRIS_01636).
  1,4-Dihydroxy-2-naphthoate + all-trans-Polyprenyl diphosphate => Demethylmenaquinol. all-trans-Polyprenyl diphosphate + 1,4-Dihydroxy-2-naphthoate <=> Demethylmenaquinol + Diphosphate + CO2 (R10757, EC 2.5.1.74). Catalysed by 1,4-dihydroxy-2-naphthoate polyprenyltransferase: LCRIS_01619, menA (LCRIS_01634).
  Demethylmenaquinol => Menaquinol. Demethylmenaquinol + S-Adenosyl-L-methionine <=> Menaquinol + S-Adenosyl-L-homocysteine (R09736, EC 2.1.1.163). Catalysed by demethylmenaquinone methyltransferase / 2-methoxy-6-polyprenyl-1,4-benzoquinol methylase: ubiE.
  2-Polyprenyl-6-methoxy-1,4-benzoquinone + S-Adenosyl-L-methionine <=> 2-Polyprenyl-3-methyl-6-methoxy-1,4-benzoquinone + S-Adenosyl-L-homocysteine (R08774). Catalysed by demethylmenaquinone methyltransferase / 2-methoxy-6-polyprenyl-1,4-benzoquinol methylase: ubiE.

The pathway described above: Ubiquinone and other terpenoid-quinone biosynthesis - Lactobacillus crispatus
KEGG pathway lcr00130
Class: Metabolism > Metabolism of cofactors and vitamins
